# Enzyme classification > EC_1 oxidoreductases > EC_1.13 oxidoreductase acting on single donor with incorporation of molecular oxygen (oxygenase)

Organism: Durio zibethinus
Source: MapMan bin assignment (PLAZA 5.0)

Genes assigned to this bin (10):
- Duzib128G0057
- Duzib128G0473
- Duzib133G0557
- Duzib133G1279
- Duzib151G1089
- Duzib177G0195
- Duzib177G0271
- Duzib177G0498
- Duzib212G0308
- Duzib251G0583

Identifier: 50.1.12
Parent bin: Enzyme classification > EC_1 oxidoreductases
